Pathway: Ubiquinone and other terpenoid-quinone biosynthesis - Streptomyces xanthii
KEGG pathway sxn00130
Organism: Streptomyces xanthii (Prokaryotes > Bacteria > Actinomycetota > Streptomyces)
The steps and any description are KEGG's general ones. This genome's genes are matched to them by orthology.
Class: Metabolism > Metabolism of cofactors and vitamins

Ubiquinone (UQ), also called coenzyme Q, and plastoquinone (PQ) are electron carriers in oxidative phosphorylation and photosynthesis, respectively. The quinoid nucleus of ubiquinone is derived from the shikimate pathway; 4-hydroxybenzoate is directly formed from chorismate in bacteria, while it can be formed from either chorismate or tyrosine in yeast. The following biosynthesis of terpenoid moiety involves reactions of prenylation, decarboxylation, and three hydroxylations alternating with three methylations. The order of these reactions are somewhat different between bacteria and yeast. Phylloquinone (vitamin K1), menaquinone (vitamin K2), and tocopherol (vitamin E) are fat-soluble vitamins. Phylloquinone is a compound present in all photosynthetic plants serving as a cofactor for photosystem I-mediated electron transport. Menaquinone is an obligatory component of the electron-transfer pathway in bacteria.

## Menaquinone biosynthesis, futalosine pathway (module M00930, complete in this genome)
Step 1: Chorismate => 3-[(1-Carboxyvinyl)oxy]benzoate. Chorismate <=> 3-[(1-Carboxyvinyl)oxy]benzoate + H2O (R10666, EC 4.2.1.151). Catalysed by chorismate dehydratase: IAG42_14825.
Step 2: 3-[(1-Carboxyvinyl)oxy]benzoate => 6-Amino-6-deoxyfutalosine. S-Adenosyl-L-methionine + 3-[(1-Carboxyvinyl)oxy]benzoate + H2O <=> 6-Amino-6-deoxyfutalosine + L-Methionine + HCO3- (R10667, EC 2.5.1.120). Catalysed by aminodeoxyfutalosine synthase: mqnE (IAG42_14905).
Step 3: 6-Amino-6-deoxyfutalosine => Futalosine. 6-Amino-6-deoxyfutalosine + H2O <=> Futalosine + Ammonia (R10695, EC 3.5.4.40). Catalysed by aminodeoxyfutalosine deaminase: IAG42_09435.
Step 4: Futalosine => Dehypoxanthine futalosine. Futalosine + H2O <=> Dehypoxanthine futalosine + Hypoxanthine (R08587, EC 3.2.2.26). Catalysed by futalosine hydrolase: IAG42_15750.
Step 5: Dehypoxanthine futalosine => Cyclic dehypoxanthine futalosine. Dehypoxanthine futalosine + S-Adenosyl-L-methionine <=> Cyclic dehypoxanthine futalosine + 5'-Deoxyadenosine + L-Methionine (R08588, EC 1.21.98.1). Catalysed by cyclic dehypoxanthinyl futalosine synthase: mqnC (IAG42_14800).
Step 6: Cyclic dehypoxanthine futalosine => 1,4-Dihydroxy-6-naphthoate. Cyclic dehypoxanthine futalosine <=> 1,4-Dihydroxy-6-naphthoate + Glycerone (R08589, EC 4.1.99.29). Catalysed by 5,8-dihydroxy-2-naphthoate synthase: IAG42_15755.

## Further reactions
- (1R,6R)-6-Hydroxy-2-succinylcyclohexa-2,4-diene-1-carboxylate => 2-Succinylbenzoate. 2-Succinylbenzoate + H2O <=> (1R,6R)-6-Hydroxy-2-succinylcyclohexa-2,4-diene-1-carboxylate (R04031, EC 4.2.1.113). Catalysed by o-succinylbenzoate synthase: menC (IAG42_32190).
- 4-Hydroxybenzoate + all-trans-Polyprenyl diphosphate => 4-Hydroxy-3-polyprenylbenzoate. all-trans-Polyprenyl diphosphate + 4-Hydroxybenzoate <=> 4-Hydroxy-3-polyprenylbenzoate + Diphosphate (R05000, EC 2.5.1.39). Catalysed by 4-hydroxybenzoate polyprenyltransferase: IAG42_14955.
- 2-Methoxy-6-all-trans-polyprenyl-1,4-benzoquinol => 5-Methoxy-2-methyl-3-(all-trans-polyprenyl)benzene-1,4-diol. S-Adenosyl-L-methionine + 2-Methoxy-6-all-trans-polyprenyl-1,4-benzoquinol <=> S-Adenosyl-L-homocysteine + 5-Methoxy-2-methyl-3-(all-trans-polyprenyl)benzene-1,4-diol (R09737, EC 2.1.1.201). Catalysed by demethylmenaquinone methyltransferase / 2-methoxy-6-polyprenyl-1,4-benzoquinol methylase: IAG42_14790.
- Demethylmenaquinol => Menaquinol. Demethylmenaquinol + S-Adenosyl-L-methionine <=> Menaquinol + S-Adenosyl-L-homocysteine (R09736, EC 2.1.1.163). Catalysed by demethylmenaquinone methyltransferase / 2-methoxy-6-polyprenyl-1,4-benzoquinol methylase: IAG42_14790.
- 4-Hydroxy-3-polyprenylbenzoate => 2-Polyprenylphenol. 2-Polyprenylphenol + CO2 <=> 4-Hydroxy-3-polyprenylbenzoate (R04985, EC 4.1.1.98). Catalysed by 4-hydroxy-3-polyprenylbenzoate decarboxylase: IAG42_14960; flavin prenyltransferase: IAG42_14915.
- Phylloquinone => Phylloquinol. Phylloquinone + NADH + H+ <=> Phylloquinol + NAD+ (R03816, EC 1.6.5.2). Catalysed by NAD(P)H dehydrogenase (quinone): IAG42_02880.
- Menaquinone => Menaquinol. Menaquinone + H+ + NADH <=> Menaquinol + NAD+ (R02964, EC 1.6.5.2). Catalysed by NAD(P)H dehydrogenase (quinone): IAG42_02880.
- 3-(4-Hydroxyphenyl)pyruvate => Homogentisate. 3-(4-Hydroxyphenyl)pyruvate + Oxygen <=> Homogentisate + CO2 (R02521, EC 1.13.11.27). Catalysed by 4-hydroxyphenylpyruvate dioxygenase: hppD (IAG42_21750).
- 2-Polyprenyl-6-methoxy-1,4-benzoquinone + S-Adenosyl-L-methionine <=> 2-Polyprenyl-3-methyl-6-methoxy-1,4-benzoquinone + S-Adenosyl-L-homocysteine (R08774). Catalysed by demethylmenaquinone methyltransferase / 2-methoxy-6-polyprenyl-1,4-benzoquinol methylase: IAG42_14790.

## Modules complete in this genome
- Menaquinone biosynthesis, futalosine pathway (M00930)
